EMBL GEMs Balneatrix alpica DSM 16621: Reactions with no subsystem
Organism: Balneatrix alpica DSM 16621
19 reactions and 15 genes.

reaction | equation | compartment | EC | gene rule | PMID
ALAD_syn: L-alanine dehydrogenase | H+ + NADH + Ammonium + Pyruvate -> L-Alanine + H2O + NAD+ | cytosol | 1.4.1.1 | WP_027313721.1 | -
Growth: Biomass reaction | 0.000215957 10-Formyltetrahydrofolate + 0.497466 L-Alanine + 0.000215957 S-Adenosyl-L-methionine + 0.286451 L-Arginine + 0.233442 L-Asparagine + 0.233442 L-Aspartate + 52.4155 ATP + 0.00504062 Calcium + 0.00504062 Chloride + 0.000557809 CoA + 9.68419e-05 Co2+ + 0.129292 CTP + 0.000686609 Cu2+ + 0.0886878 L-Cysteine + 0.0253397 DATP + 0.0261638 DCTP + 0.0261638 DGTP + 0.0253397 DTTP + 0.000215957 FAD + 0.00650293 Fe2+ + 0.00756142 Fe3+ + 0.254849 L-Glutamine + 0.254849 L-Glutamate + 0.59329 Glycine + 0.208303 GTP + 47.0666 H2O + 0.0917461 L-Histidine + 0.281354 L-Isoleucine + 0.189029 Potassium + 0.436303 L-Leucine + 0.332324 L-Lysine + 0.148832 L-Methionine + 0.00840103 Magnesium + 0.000215957 5,10-Methylenetetrahydrofolate + 0.000669178 Mn2+ + 9.68419e-05 Menaquinol 8 + 0.00177318 NAD+ + 0.000432883 NADP+ + 0.179414 L-Phenylalanine + 0.214074 L-Proline + 0.000215957 Pyridoxal 5'-phosphate + 0.000215957 Riboflavin + 0.208977 L-Serine + 0.004201 Sulfate + 0.000215957 5,6,7,8-Tetrahydrofolate + 0.000215957 Thiamine diphosphate + 0.245675 L-Threonine + 0.0550478 L-Tryptophan + 0.133541 L-Tyrosine + 0.0968419 Undecaprenyl-diphospho-N-acetylmuramoyl-(N-acetylglucosamine)-L-ala-D-glu-meso-2,6-diaminopimeloyl-D-ala-D-ala + 0.139553 UTP + 0.409798 L-Valine + 0.000330231 Zinc -> 52.2462 ADP + 52.2462 H+ + 52.242 Phosphate + 0.749462 Diphosphate | cytosol | - | - | -
ALCD3: Alcohol dehydrogenase (propanol) | NAD+ + 1-Propanol <-> H+ + NADH + Propanal | cytosol | 1.1.1.202 | WP_027312544.1 or WP_027314109.1 | -
CYSS2 | O-Acetyl-L-serine + Thiosulfate -> Acetate + S-Sulfo-L-cysteine | cytosol | 2.5.1.47 | WP_027313964.1 | -
SCYSSL_1: SCYSSL | 2 Reduced glutathione + S-Sulfo-L-cysteine <-> L-Cysteine + Oxidized glutathione + H+ + Sulfite | cytosol | - | - | -
ECOAH5_2: 3 hydroxyacyl CoA dehydratase  3 hydroxydodecanoyl CoA | (S)-3-Hydroxydodecanoyl-CoA <-> H2O + Trans Dodec 2 enoyl CoA | cytosol | - | WP_027312748.1 | -
FLDO: NAD(P)H-flavin oxidoreductase | Reduced FMN + NADP+ -> FMN + H+ + NADPH | cytosol | 1.5.1.39 | - | -
FLDR: Flavodoxin reductase (NADPH) | H+ + NADPH + Flavodoxin (oxidized) - obsolete -> NADP+ + Flavodoxin (reduced) - obsolete | cytosol | 1.19.1.1, 1.19.1. | (WP_027312470.1 and WP_027313456.1) or (WP_027313456.1 and WP_027314091.1) | -
GRXR: Glutaredoxin reductase | Glutaredoxin (oxidized) + 2 Reduced glutathione -> Glutaredoxin (reduced) + Oxidized glutathione | cytosol | 1.8.4.2 | WP_027311646.1 or WP_027313494.1 | -
KAT2: 3-ketoacyl-CoA thiolase | 3-Oxohexanoyl-CoA + CoA -> Acetyl-CoA + Butanoyl-CoA | cytosol | 2.3.1.9 | WP_027312454.1 or WP_027313099.1 | -
HMGCOASi: Hydroxymethylglutaryl CoA synthase (ir) | Acetoacetyl-CoA + Acetyl-CoA + H2O -> CoA + H+ + Hydroxymethylglutaryl CoA | cytosol | 2.3.3.10 | WP_027311421.1 | -
HMGCOARi: Hydroxymethylglutaryl CoA reductase (ir) | 2 H+ + 2 NADPH + Hydroxymethylglutaryl CoA -> CoA + 2 NADP+ + R Mevalonate | cytosol | 1.1.1.34 | WP_027311419.1 | -
KAT3: 3-ketoacyl-CoA thiolase | 3-Oxooctanoyl-CoA + CoA -> Acetyl-CoA + Hexanoyl-CoA (n-C6:0CoA) | cytosol | 2.3.1.9 | WP_027312454.1 | -
KAT4: 3-ketoacyl-CoA thiolase | 3-Oxodecanoyl-CoA + CoA -> Acetyl-CoA + Octanoyl-CoA (n-C8:0CoA) | cytosol | 2.3.1.9 | WP_027312454.1 | -
KAT5: 3-ketoacyl-CoA thiolase | 3-Oxododecanoyl-CoA + CoA -> Acetyl-CoA + Decanoyl-CoA (n-C10:0CoA) | cytosol | 2.3.1.9 | WP_027312454.1 | -
KAT6: 3-ketoacyl-CoA thiolase | 3-Oxotetradecanoyl-CoA + CoA -> Acetyl-CoA + Dodecanoyl-CoA (n-C12:0CoA) | cytosol | 2.3.1.9 | WP_027312454.1 | -
KAT7: 3-ketoacyl-CoA thiolase | 3-Oxohexadecanoyl-CoA + CoA -> Acetyl-CoA + Tetradecanoyl-CoA (n-C14:0CoA) | cytosol | 2.3.1.9 | WP_027312454.1 | -
NCTPPRT: Nicotinate phosphoribosyltransferase | Nicotinate D-ribonucleotide + Diphosphate <-> H+ + Nicotinate + 5-Phospho-alpha-D-ribose 1-diphosphate | cytosol | - | - | -
PGM_1: Phosphoglycerate mutase | 3-Phospho-D-glycerate <-> D-Glycerate 2-phosphate | cytosol | 5.4.2.12 | WP_051527404.1 | -